A KEGG organism pathway
Organism: Bifidobacterium pullorum subsp. gallinarum (Prokaryotes > Bacteria > Actinomycetota > Bifidobacterium)
The steps and any description are KEGG's general ones. This genome's genes are matched to them by orthology.

## Interactions and regulation (reference wiring, genes placed by orthology)
ESN35_07920 [luxS] is linked to R-THMF (relation type not given).

## Genes
ESN35_07920: S-ribosylhomocysteine lyase [K07173; EC 4.4.1.21]
ESN35_06955: anthranilate synthase component I family protein [K01657; EC 4.1.3.27]
ESN35_06950: aminodeoxychorismate/anthranilate synthase component II [K01658; EC 4.1.3.27]
ESN35_09250: 3-deoxy-7-phosphoheptulonate synthase [K01626; EC 2.5.1.54]
ESN35_09255: 3-deoxy-7-phosphoheptulonate synthase [K01626; EC 2.5.1.54]
ESN35_05595: response regulator transcription factor [K07667]
ESN35_01315: extracellular solute-binding protein [K02055]
ESN35_01325: ABC transporter permease subunit [K02053]
ESN35_01320: ABC transporter permease subunit [K02054]
ESN35_01330: ABC transporter ATP-binding protein [K02052]
ESN35_01615: sortase [K20276]
ESN35_01845: long-chain fatty acid--CoA ligase [K01897; EC 6.2.1.3]
ESN35_05035: long-chain fatty acid--CoA ligase [K01897; EC 6.2.1.3]
ESN35_05790: long-chain fatty acid--CoA ligase [K01897; EC 6.2.1.3]
ESN35_05815: long-chain fatty acid--CoA ligase [K01897; EC 6.2.1.3]
ESN35_02220: Crp/Fnr family transcriptional regulator [K10914]
ESN35_08330: DMT family transporter [K09936]
ESN35_03675: ABC transporter substrate-binding protein [K15580]
ESN35_03690: ABC transporter substrate-binding protein [K15580]
ESN35_03695: ABC transporter permease [K15581]
ESN35_03700: ABC transporter permease [K15582]
ESN35_03705: ABC transporter ATP-binding protein [K10823]
ESN35_01665: ABC transporter substrate-binding protein [K02035]
ESN35_03425: peptide ABC transporter substrate-binding protein [K02035]
ESN35_08005: ABC transporter substrate-binding protein [K02035]
ESN35_03430: ABC transporter permease [K02033]
ESN35_08000: ABC transporter permease [K02033]
ESN35_03435: ABC transporter permease [K02034]
ESN35_07995: ABC transporter permease [K02034]
ESN35_03440: ABC transporter ATP-binding protein [K02031]
ESN35_07990: ABC transporter ATP-binding protein [K02031]
ESN35_07985: ABC transporter ATP-binding protein [K02032]
yidC (ESN35_00315): membrane protein insertase YidC [K03217]
secE (ESN35_09395): preprotein translocase subunit SecE [K03073]
secG (ESN35_05330): preprotein translocase subunit SecG [K03075]
secY (ESN35_08905): preprotein translocase subunit SecY [K03076]
ESN35_05450: preprotein translocase subunit YajC [K03210]
secA (ESN35_03850): preprotein translocase subunit SecA [K03070; EC 7.4.2.8]
ftsY (ESN35_01135): signal recognition particle-docking protein FtsY [K03110]
ESN35_09600: signal recognition particle protein [K03106; EC 3.6.5.4]

Name of this pathway: Quorum sensing - Bifidobacterium pullorum subsp. gallinarum
KEGG pathway bgx02024
Class: Cellular Processes > Cellular community - prokaryotes
